Alpha-ribazole biosynthesis in Deinococcus hopiensis KR-140

Class: Nucleoside biosynthesis. Proteins placed by automatic annotation (unreviewed entries).

Sub-pathway: alpha-ribazole from 5,6-dimethylbenzimidazole
Step 1 of 2: nicotinate-nucleotide--dimethylbenzimidazole phosphoribosyltransferase (EC 2.4.2.21). Genes: cobT (SAMN00790413_03201, A0A1W1VSY1)
  5,6-dimethylbenzimidazole + nicotinate beta-D-ribonucleotide = alpha-ribazole 5'-phosphate + nicotinate + H(+) [RHEA:11196]
